Adenosylcobalamin biosynthesis in Granulicella arctica

Class: Cofactor biosynthesis. Proteins placed by automatic annotation (unreviewed entries).

Sub-pathway: adenosylcobalamin from cob(II)yrinate a,c-diamide
Step 2 of 7: corrinoid adenosyltransferase (EC 2.5.1.17). Genes: HDF17_002360 (A0A7Y9PHW6)
  2 cob(II)alamin + reduced [electron-transfer flavoprotein] + 2 ATP = 2 adenosylcob(III)alamin + 2 triphosphate + oxidized [electron-transfer flavoprotein] + 3 H(+) [RHEA:28671]
  2 cob(II)yrinate a,c diamide + reduced [electron-transfer flavoprotein] + 2 ATP = 2 adenosylcob(III)yrinate a,c-diamide + 2 triphosphate + oxidized [electron-transfer flavoprotein] + 3 H(+) [RHEA:11528]
Step 5 of 7: adenosylcobinamide-phosphate guanylyltransferase (EC 2.7.7.62); adenosylcobinamide kinase (EC 2.7.1.156). Genes: HDF17_002370 (A0A7Y9THM8)
  adenosylcob(III)inamide phosphate + GTP + H(+) = adenosylcob(III)inamide-GDP + diphosphate [RHEA:22712]
  adenosylcob(III)inamide + GTP = adenosylcob(III)inamide phosphate + GDP + H(+) [RHEA:15765]
  adenosylcob(III)inamide + ATP = adenosylcob(III)inamide phosphate + ADP + H(+) [RHEA:15769]
Step 7 of 7: adenosylcobinamide-GDP ribazoletransferase (EC 2.7.8.26). Genes: cobS (HDF17_002363, A0A7Y9PJ59)
  alpha-ribazole + adenosylcob(III)inamide-GDP = adenosylcob(III)alamin + GMP + H(+) [RHEA:16049]
  alpha-ribazole 5'-phosphate + adenosylcob(III)inamide-GDP = adenosylcob(III)alamin 5'-phosphate + GMP + H(+) [RHEA:23560]

Not placed at a step:
Other members. Genes: cobD (HDF17_002357, A0A7Y9TLE1), cobQ (HDF17_002358, A0A7Y9TTJ7)
